Organism: Marinobacter manganoxydans MnI7-9. Proteins placed by automatic annotation (unreviewed entries).

Sub-pathway: S-adenosylmethioninamine from S-adenosyl-L-methionine
Step 1 of 1: adenosylmethionine decarboxylase (EC 4.1.1.50). Genes: speD (KYE_11811, G6YU20)
  S-adenosyl-L-methionine + H(+) = S-adenosyl 3-(methylsulfanyl)propylamine + CO2 [RHEA:15981]

Pathway: S-adenosylmethioninamine biosynthesis (amine and polyamine biosynthesis) in Marinobacter manganoxydans MnI7-9.
